# LRRC8C
Organism: Homo sapiens

Predicted complexes listed under this subunit:
FCGR3B, LRRC8E, LRRC8C [hu.MAP]